L-kynurenine degradation in Caballeronia novacaledonica

Class: Amino-acid degradation. Proteins placed by automatic annotation (unreviewed entries).

Sub-pathway: L-alanine and anthranilate from L-kynurenine
Step 1 of 1: kynureninase (EC 3.7.1.3). Genes: kynU (NOV72_02939, A0A2U3I6D4)
  3-hydroxy-L-kynurenine + H2O = 3-hydroxyanthranilate + L-alanine + H(+) [RHEA:25143]
  L-kynurenine + H2O = anthranilate + L-alanine + H(+) [RHEA:16813]
